# Glyoxylate and dicarboxylate metabolism - Fictibacillus tiangongensis JL2B1089
KEGG pathway ftgc00630
Organism: Fictibacillus tiangongensis JL2B1089
Projected from a reference pathway through KEGG orthologs, so not all of it need apply to this organism.
Only part of this genome's gene assignments is listed here.
Class: Metabolism > Carbohydrate metabolism

[Reactions]
* Glycine => Ammonia. Glycine + Tetrahydrofolate + NAD+ <=> 5,10-Methylenetetrahydrofolate + Ammonia + CO2 + NADH + H+ (R01221, EC 1.4.1.27). Catalysed by dihydrolipoyl dehydrogenase: lpdA (ACNJYY_08670), lpdA (ACNJYY_13560); glycine cleavage system T protein (aminomethyltransferase): gcvT (ACNJYY_13775).
* Acetate => Acetyl-CoA. ATP + Acetate + CoA <=> AMP + Diphosphate + Acetyl-CoA (R00235, EC 6.2.1.1). Catalysed by acetyl-CoA synthetase: acsA (ACNJYY_05060), mbcS (ACNJYY_15525), acsA (ACNJYY_15920).
